# Fructose and mannose metabolism - Vibrio cyclitrophicus
KEGG pathway vcc00051
Organism: Vibrio cyclitrophicus (Prokaryotes > Bacteria > other Gammaproteobacteria > Vibrio)
Derived from the reference map by orthology, which does not show that the pathway is active here.
Class: Metabolism > Carbohydrate metabolism

GDP-Man biosynthesis, Fru-6P => GDP-Man (module M01000, complete in this genome)
1. D-Fructose 6-phosphate <=> D-Mannose 6-phosphate. D-Mannose 6-phosphate <=> D-Fructose 6-phosphate (R00772, EC 5.3.1.8). Catalysed by mannose-6-phosphate isomerase: manA (FAZ90_17005), manA (FAZ90_21125).
2. D-Mannose 6-phosphate <=> D-Mannose 1-phosphate (R01818, EC 5.4.2.8). Catalysed by phosphomannomutase: FAZ90_16075, FAZ90_16155.
3. D-Mannose 1-phosphate => GDP-mannose. GTP + D-Mannose 1-phosphate <=> Diphosphate + GDP-mannose (R00885, EC 2.7.7.13). Catalysed by mannose-1-phosphate guanylyltransferase: FAZ90_16070.

Further reactions
D-Fructose => D-Fructose 6-phosphate. ATP + D-Fructose <=> ADP + D-Fructose 6-phosphate (R00760, EC 2.7.1.4). Catalysed by fructokinase: FAZ90_17170.
D-Fructose 6-phosphate => D-Fructose 1,6-bisphosphate. ATP + D-Fructose 6-phosphate <=> ADP + D-Fructose 1,6-bisphosphate (R00756, EC 2.7.1.11). Catalysed by 6-phosphofructokinase 1: pfkA (FAZ90_01070).
D-Fructose 1,6-bisphosphate => D-Fructose 6-phosphate. D-Fructose 1,6-bisphosphate + H2O <=> D-Fructose 6-phosphate + Orthophosphate (R00762, EC 3.1.3.11). Catalysed by fructose-1,6-bisphosphatase II: glpX (FAZ90_01100); fructose-1,6-bisphosphatase I: FAZ90_01745.
D-Fructose 1,6-bisphosphate <=> D-Glyceraldehyde 3-phosphate. D-Fructose 1,6-bisphosphate <=> Glycerone phosphate + D-Glyceraldehyde 3-phosphate (R01068, EC 4.1.2.13). Catalysed by fructose-bisphosphate aldolase, class II: fbaA (FAZ90_02240).
D-Glyceraldehyde 3-phosphate <=> Glycerone phosphate (R01015, EC 5.3.1.1). Catalysed by triosephosphate isomerase (TIM): tpiA (FAZ90_01075).
D-Fructose 1-phosphate <=> Glycerone phosphate + D-Glyceraldehyde (R02568, EC 4.1.2.13). Catalysed by fructose-bisphosphate aldolase, class II: fbaA.
D-Fructose 1-phosphate => D-Fructose 1,6-bisphosphate. ATP + D-Fructose 1-phosphate <=> ADP + D-Fructose 1,6-bisphosphate (R13203, EC 2.7.1.56). Catalysed by 1-phosphofructokinase: pfkB (FAZ90_15655).
D-Fructose => D-Fructose 1-phosphate. Protein N(pi)-phospho-L-histidine + D-Fructose <=> Protein histidine + D-Fructose 1-phosphate (R03232, EC 2.7.1.202). Catalysed by fructose PTS system EIIA component: FAZ90_17010; fructose PTS system EIIB component: FAZ90_16980; fructose PTS system EIIBC or EIIC component: fruA (FAZ90_15660).
(Alginate)n <=> Oligouronide with 4-deoxy-alpha-L-erythro-hex-4-enopyranuronosyl group (R03706, EC 4.2.2.3). Catalysed by poly(beta-D-mannuronate) lyase: FAZ90_06590.
D-Allose 6-phosphate <=> D-Allulose 6-phosphate (R09030, EC 5.3.1.6). Catalysed by ribose 5-phosphate isomerase B: rpiB (FAZ90_19470).
D-Mannitol 1-phosphate <=> D-Fructose 6-phosphate. D-Mannitol 1-phosphate + NAD+ <=> D-Fructose 6-phosphate + NADH + H+ (R00758, EC 1.1.1.17). Catalysed by mannitol-1-phosphate 5-dehydrogenase: FAZ90_17765.
Mannitol => D-Mannitol 1-phosphate. Protein N(pi)-phospho-L-histidine + Mannitol <=> Protein histidine + D-Mannitol 1-phosphate (R02704, EC 2.7.1.197). Catalysed by mannitol PTS system EIICBA or EIICB component: FAZ90_17770.

Modules complete in this genome
GDP-Man biosynthesis, Fru-6P => GDP-Man (M01000)
